[NiFe] hydrogenase maturation in Nocardia stercoris

Class: Protein modification. Proteins placed by automatic annotation (unreviewed entries).

Member. Genes: EBN03_29685 (A0A3M2KWF7)
  C-terminal L-cysteinyl-[HypE protein] + carbamoyl phosphate + ATP + H2O = C-terminal S-carboxamide-L-cysteinyl-[HypE protein] + AMP + phosphate + diphosphate + H(+) [RHEA:55636]
